Organism: Idiomarina zobellii. Proteins placed by automatic annotation (unreviewed entries).

Sub-pathway: N-formimidoyl-L-glutamate from L-histidine
Step 1 of 3: histidine ammonia-lyase (EC 4.3.1.3). Genes: hutH (AFK76_05915, A0A837NFG9)
  L-histidine = trans-urocanate + NH4(+) [RHEA:21232]
Step 2 of 3: urocanate hydratase (EC 4.2.1.49). Genes: hutU (AFK76_05920, A0A837NHK0)
  4-imidazolone-5-propanoate = trans-urocanate + H2O [RHEA:13101]
Step 3 of 3: imidazolonepropionase (EC 3.5.2.7). Genes: hutI (AFK76_05930, A0A837NDL5)
  4-imidazolone-5-propanoate + H2O = N-formimidoyl-L-glutamate [RHEA:23660]

Pathway: L-histidine degradation into L-glutamate (amino-acid degradation) in Idiomarina zobellii.
